# Cell wall organisation > pectin > modification and degradation > polygalacturonase activities

Organism: Glycine max
Source: MapMan bin assignment (PLAZA 5.0)

Cell wall organisation > pectin > modification and degradation > polygalacturonase activities > polygalacturonase (QRT2) (8):
LOC100777940, LOC100782758, LOC100796446, LOC100797601, LOC100799134, LOC100816917, LOC100817828, PG11

Cell wall organisation > pectin > modification and degradation > polygalacturonase activities > polygalacturonase (QRT3) (7):
Glyma.15G157000, LOC100775817, LOC100779820, LOC100798726, LOC100800278, LOC100802482, LOC100804107

Cell wall organisation > pectin > modification and degradation > polygalacturonase activities > polygalacturonase (PGX1) (4):
- LOC100802722 (polygalacturonase At1g48100)
- LOC100803027 (polygalacturonase At1g48100)
- LOC547542 (polygalacturonase PG1)
- LOC547543 (polygalacturonase PG2)

Cell wall organisation > pectin > modification and degradation > polygalacturonase activities > non-catalytic polygalacturonase regulator (8):
- Glyma.18G138200
- LOC100776642 (polygalacturonase 1 beta-like protein 3)
- LOC100779518 (polygalacturonase 1 beta-like protein 3)
- LOC100784264 (polygalacturonase-1 non-catalytic subunit beta)
- LOC100787394 (polygalacturonase-1 non-catalytic subunit beta)
- LOC100797939 (polygalacturonase 1 beta-like protein 3)
- LOC100811362 (polygalacturonase 1 beta-like protein 3)
- LOC102669155 (polygalacturonase 1 beta-like protein 3)

Identifier: 21.3.5.1
Parent bin: Cell wall organisation > pectin > modification and degradation
Child terms with annotated genes: Cell wall organisation > pectin > modification and degradation > polygalacturonase activities > polygalacturonase (QRT2) (8); Cell wall organisation > pectin > modification and degradation > polygalacturonase activities > polygalacturonase (QRT3) (7); Cell wall organisation > pectin > modification and degradation > polygalacturonase activities > polygalacturonase (PGX1) (4); Cell wall organisation > pectin > modification and degradation > polygalacturonase activities > non-catalytic polygalacturonase regulator (8)
